Organism: Eucalyptus grandis
Source: MapMan bin assignment (PLAZA 5.0)

Genes assigned to this bin (4):
Eucgr.F02197, LOC104419801, LOC104442035, LOC104443532

MapMan bin: Multi-process regulation > phosphatidylinositol and inositol phosphate system > biosynthesis > inositol phosphate kinase activities > inositol polyphosphate kinase (ITPK)
Identifier: 27.5.1.5.3
Parent bin: Multi-process regulation > phosphatidylinositol and inositol phosphate system > biosynthesis > inositol phosphate kinase activities
